Chromatin organisation > nucleosome remodeling > ISWI chromatin remodeling complexes
Cardamine hirsuta, MapMan bin assignment (PLAZA 5.0)

Identifier: 12.4.2
Parent bin: Chromatin organisation > nucleosome remodeling
Child terms with annotated genes: Chromatin organisation > nucleosome remodeling > ISWI chromatin remodeling complexes > shared ATPase component (CHR11/CHR17) (2); Chromatin organisation > nucleosome remodeling > ISWI chromatin remodeling complexes > ISWI-CDM complex (4); Chromatin organisation > nucleosome remodeling > ISWI chromatin remodeling complexes > ISWI-CRA complex (4); Chromatin organisation > nucleosome remodeling > ISWI chromatin remodeling complexes > ISWI-CDD complex (7)

Chromatin organisation > nucleosome remodeling > ISWI chromatin remodeling complexes > shared ATPase component (CHR11/CHR17) (2):
CARHR080930, CARHR194400

Chromatin organisation > nucleosome remodeling > ISWI chromatin remodeling complexes > ISWI-CDM complex (4):
- CARHR243330
- CARHR107030
- CARHR190830
- CARHR200700

Chromatin organisation > nucleosome remodeling > ISWI chromatin remodeling complexes > ISWI-CRA complex (4):
CARHR027930, CARHR153440, CARHR081870, CARHR179080

Chromatin organisation > nucleosome remodeling > ISWI chromatin remodeling complexes > ISWI-CDD complex (7):
- CARHR068100
- CARHR019580
- CARHR059750
- CARHR204350
- CARHR214130
- CARHR056350
- CARHR187790
